Isopentenyl diphosphate biosynthesis via mevalonate pathway in Tigriopus californicus

Class: Isoprenoid biosynthesis. Proteins placed by automatic annotation (unreviewed entries).

Sub-pathway: isopentenyl diphosphate from (R)-mevalonate
Step 1 of 3: mevalonate kinase (EC 2.7.1.36). Genes: TCAL_03090 (A0A553NQH7), TCAL_00728 (A0A553PCU4)
  (R)-mevalonate + ATP = (R)-5-phosphomevalonate + ADP + H(+) [RHEA:17065]

Not placed at a step:
Other members. Genes: TCAL_06796 (A0A553PM01)
